AGORA2 Parvibacter caecicola NM48 B13: genome-scale metabolic model of Parvibacter caecicola NM48 B13 (version 2.01)
AGORA2 reconstructs the metabolism of human-associated microbes: drafts from KBase/ModelSEED refined with the DEMETER pipeline (Heinken et al. 2023, PMID 36658342).

The model has 841 reactions, 832 metabolites and 492 genes. Metabolites by compartment: cytoplasm 751, extracellular 81.
Reactions are grouped by the subsystem they have in other AGORA2 strains.

Subsystems (reactions, genes):
- Glycerophospholipid metabolism: 148, 12
- Fatty acid synthesis: 96, 9
- Exchange/demand reaction: 91, 99
- Transport, extracellular: 87, 44
- Cell wall biosynthesis: 46, 21
- Nucleotide interconversion: 34, 16
- Valine, leucine, and isoleucine metabolism: 21, 11
- Peptide metabolism: 18, 3
- Glycolysis/gluconeogenesis: 17, 14
- Folate metabolism: 17, 9
- Ubiquinone and other terpenoid-quinone biosynthesis: 14, 5
- Respiration: 14, 26
- Terpenoid backbone biosynthesis: 13, 9
- Arginine and proline metabolism: 12, 17
- Methionine and cysteine metabolism: 12, 9
- Glycine, serine, alanine, and threonine metabolism: 12, 13
- Pyruvate metabolism: 11, 15
- Aminosugar metabolism: 11, 11
- Purine synthesis: 11, 10
- Histidine metabolism: 11, 12
- Citric acid cycle: 10, 10
- Pyrimidine synthesis: 10, 14
- Phenylalanine metabolism: 10, 11
- NAD metabolism: 9, 6
- CoA synthesis: 8, 7
- Vitamin B6 metabolism: 7, 6
- Purine catabolism: 7, 3
- Pentose phosphate pathway: 7, 7
- Vitamin B12 metabolism: 6, 0
- Alanine and aspartate metabolism: 6, 7
- Galactose metabolism: 6, 9
- Glutamate metabolism: 5, 7
- Lysine metabolism: 4, 5
- Propanoate metabolism: 4, 7
- Nucleotide salvage pathway: 4, 4
- Beta-alanine metabolism: 3, 2
- Glutathione metabolism: 3, 4
- Pyrimidine catabolism: 3, 2
- Cholesterol metabolism: 3, 1
- Glyoxylate and dicarboxylate metabolism: 3, 38
- Vitamin B2 metabolism: 3, 3
- Tyrosine metabolism: 3, 5
- Butanoate metabolism: 2, 3
- Fatty acid oxidation: 2, 3
- Heme synthesis: 2, 2
- Urea cycle: 2, 3
- Thiamine metabolism: 2, 3
- Unassigned: 2, 1
- Biotin metabolism: 1, 1
- Benzoate degradation: 1, 3
- tRNA Charging: 1, 1
- Tetrahydrobiopterin metabolism: 1, 1
- Miscellaneous: 1, 1
- Oxidative phosphorylation: 1, 1
- ROS detoxification: 1, 1
- Sulfur metabolism: 1, 1
- Reactions with no subsystem: 1, 0